# GSMUA_Achr8G15820_001 targets (part 2 of 3)

Organism: Musa acuminata
Source: PlantRegMap
Method: promoter scan with the factor's binding motif, no further support

Genes with the motif in their promoter, continued:
GSMUA_Achr11G09260_001, GSMUA_Achr4G22000_001, GSMUA_Achr3G15430_001, GSMUA_Achr5G09880_001, GSMUA_Achr7G05830_001, GSMUA_Achr3G26020_001, GSMUA_Achr10G24410_001, GSMUA_Achr4G01550_001, GSMUA_AchrUn_randomG17430_001, GSMUA_Achr5G19070_001, GSMUA_Achr8G01270_001, GSMUA_Achr5G28970_001, GSMUA_Achr10G17120_001, GSMUA_Achr4G32880_001, GSMUA_Achr3G03220_001, GSMUA_AchrUn_randomG21280_001, GSMUA_Achr8G29500_001, GSMUA_Achr6G00910_001, GSMUA_Achr3G02780_001, GSMUA_Achr10G00990_001, GSMUA_Achr1G08200_001, GSMUA_Achr7G14360_001, GSMUA_Achr1G23250_001, GSMUA_Achr4G05860_001, GSMUA_Achr7G13670_001,
GSMUA_Achr6G15530_001, GSMUA_Achr4G20850_001, GSMUA_Achr2G06520_001, GSMUA_Achr10G29610_001, GSMUA_Achr8G30660_001, GSMUA_Achr2G17250_001, GSMUA_Achr10G00890_001, GSMUA_Achr9G30800_001, GSMUA_Achr10G11990_001, GSMUA_Achr1G19890_001, GSMUA_Achr9G02000_001, GSMUA_Achr2G15550_001, GSMUA_Achr6G27160_001, GSMUA_Achr9G06160_001, GSMUA_Achr9G23770_001, GSMUA_Achr11G20380_001, GSMUA_Achr7G25070_001, GSMUA_AchrUn_randomG27660_001, GSMUA_Achr5G12300_001, GSMUA_Achr10G04600_001, GSMUA_Achr1G16220_001, GSMUA_Achr2G22510_001, GSMUA_Achr4G05080_001, GSMUA_Achr1G25630_001, GSMUA_Achr4G02380_001,
GSMUA_Achr10G07800_001, GSMUA_Achr4G14950_001, GSMUA_Achr7G24050_001, GSMUA_Achr7G26450_001, GSMUA_Achr3G12880_001, GSMUA_Achr11G08500_001, GSMUA_AchrUn_randomG27270_001, GSMUA_Achr1G00300_001, GSMUA_Achr5G06530_001, GSMUA_Achr9G27720_001, GSMUA_AchrUn_randomG06910_001, GSMUA_Achr8G18320_001, GSMUA_Achr4G11870_001, GSMUA_AchrUn_randomG24560_001, GSMUA_Achr3G06990_001, GSMUA_Achr2G13480_001, GSMUA_Achr5G02300_001, GSMUA_Achr9G08900_001, GSMUA_Achr8G33100_001, GSMUA_Achr6G12820_001, GSMUA_Achr2G15320_001, GSMUA_Achr11G00980_001, GSMUA_Achr9G15210_001, GSMUA_Achr1G06020_001, GSMUA_Achr11G00760_001,
GSMUA_Achr11G23140_001, GSMUA_Achr6G24220_001, GSMUA_Achr3G06390_001, GSMUA_Achr6G31820_001, GSMUA_Achr10G26820_001, GSMUA_Achr6G15430_001, GSMUA_Achr10G18070_001, GSMUA_AchrUn_randomG18610_001, GSMUA_Achr11G08160_001, GSMUA_Achr11G15870_001, GSMUA_Achr10G19310_001, GSMUA_Achr3G24010_001, GSMUA_Achr4G29710_001, GSMUA_Achr8G01650_001, GSMUA_Achr4G32080_001, GSMUA_Achr11G08760_001, GSMUA_Achr9G04720_001, GSMUA_Achr9G23310_001, GSMUA_Achr10G10140_001, GSMUA_Achr3G11030_001, GSMUA_Achr5G12050_001, GSMUA_Achr9G13890_001, GSMUA_Achr7G01060_001, GSMUA_Achr7G09020_001, GSMUA_Achr9G08430_001,
GSMUA_Achr7G03770_001, GSMUA_AchrUn_randomG15890_001, GSMUA_Achr1G20150_001, GSMUA_Achr8G10790_001, GSMUA_Achr3G25880_001, GSMUA_AchrUn_randomG09190_001, GSMUA_Achr4G28510_001, GSMUA_Achr3G10000_001, GSMUA_Achr6G32500_001, GSMUA_Achr5G11120_001, GSMUA_Achr5G20050_001, GSMUA_Achr3G27500_001, GSMUA_Achr5G06270_001, GSMUA_Achr10G09600_001, GSMUA_Achr6G31130_001, GSMUA_Achr7G18480_001, GSMUA_Achr3G00900_001, GSMUA_Achr3G06660_001, GSMUA_Achr11G14010_001, GSMUA_Achr6G28740_001, GSMUA_Achr11G12670_001, GSMUA_Achr4G32610_001, GSMUA_Achr8G33600_001, GSMUA_Achr1G25540_001, GSMUA_Achr11G15210_001,
GSMUA_Achr9G28300_001, GSMUA_Achr9G07030_001, GSMUA_Achr2G22940_001, GSMUA_Achr8G13240_001, GSMUA_Achr3G12640_001, GSMUA_Achr3G13000_001, GSMUA_Achr2G19100_001, GSMUA_Achr9G01230_001, GSMUA_Achr8G03740_001, GSMUA_Achr6G15770_001, GSMUA_Achr10G09160_001, GSMUA_Achr2G21630_001, GSMUA_Achr8G18440_001, GSMUA_Achr3G25110_001, GSMUA_Achr5G13370_001, GSMUA_Achr3G11750_001, GSMUA_Achr8G17100_001, GSMUA_Achr6G35950_001, GSMUA_Achr10G11160_001, GSMUA_Achr8G33760_001, GSMUA_Achr2G13810_001, GSMUA_Achr8G33940_001, GSMUA_Achr10G18470_001, GSMUA_Achr7G03150_001, GSMUA_Achr11G09420_001,
GSMUA_Achr8G23700_001, GSMUA_Achr11G16490_001, GSMUA_Achr11G13250_001, GSMUA_Achr11G00740_001, GSMUA_Achr6G32910_001, GSMUA_Achr7G25970_001, GSMUA_Achr9G25090_001, GSMUA_Achr6G25080_001, GSMUA_Achr10G30320_001, GSMUA_Achr5G24270_001, GSMUA_Achr1G13940_001, GSMUA_Achr1G19420_001, GSMUA_Achr7G13490_001, GSMUA_AchrUn_randomG08690_001, GSMUA_Achr5G09140_001, GSMUA_Achr3G07890_001, GSMUA_Achr5G29010_001, GSMUA_Achr8G12570_001, GSMUA_Achr8G22260_001, GSMUA_Achr11G01260_001, GSMUA_Achr9G25950_001, GSMUA_Achr2G11860_001, GSMUA_Achr8G11660_001, GSMUA_Achr10G29830_001, GSMUA_Achr11G13260_001,
GSMUA_Achr7G26140_001, GSMUA_Achr2G21960_001, GSMUA_Achr4G15580_001, GSMUA_Achr2G01230_001, GSMUA_Achr7G22060_001, GSMUA_Achr8G34460_001, GSMUA_Achr5G16040_001, GSMUA_Achr4G06660_001, GSMUA_Achr4G14260_001, GSMUA_Achr8G23640_001, GSMUA_Achr3G07720_001, GSMUA_Achr9G21480_001, GSMUA_Achr10G26480_001, GSMUA_Achr1G06820_001, GSMUA_Achr3G13290_001, GSMUA_AchrUn_randomG18910_001, GSMUA_Achr2G08220_001, GSMUA_Achr1G11050_001, GSMUA_Achr9G14860_001, GSMUA_Achr9G04580_001, GSMUA_Achr9G18110_001, GSMUA_Achr11G00260_001, GSMUA_Achr6G19300_001, GSMUA_Achr7G09160_001, GSMUA_Achr1G17030_001,
GSMUA_Achr7G02800_001, GSMUA_Achr5G03500_001, GSMUA_Achr6G13290_001, GSMUA_Achr4G18610_001, GSMUA_Achr11G12200_001, GSMUA_Achr1G04960_001, GSMUA_Achr6G25770_001, GSMUA_Achr1G03220_001, GSMUA_Achr5G15020_001, GSMUA_Achr2G04430_001, GSMUA_Achr11G03000_001, GSMUA_Achr10G01100_001, GSMUA_Achr8G15980_001, GSMUA_Achr2G20440_001, GSMUA_Achr11G11020_001, GSMUA_Achr9G23020_001, GSMUA_Achr6G16610_001, GSMUA_Achr11G13090_001, GSMUA_AchrUn_randomG08340_001, GSMUA_Achr10G23760_001, GSMUA_Achr4G23010_001, GSMUA_Achr6G30180_001, GSMUA_Achr6G31830_001, GSMUA_Achr8G16130_001, GSMUA_Achr2G01990_001,
GSMUA_Achr6G17820_001, GSMUA_Achr3G01720_001, GSMUA_Achr4G19960_001, GSMUA_Achr3G19430_001, GSMUA_Achr10G13010_001, GSMUA_Achr9G05060_001, GSMUA_Achr5G09160_001, GSMUA_Achr3G00770_001, GSMUA_AchrUn_randomG11110_001, GSMUA_Achr6G26380_001, GSMUA_Achr4G25110_001, GSMUA_Achr2G19070_001, GSMUA_Achr11G15170_001, GSMUA_Achr2G22320_001, GSMUA_Achr8G05250_001, GSMUA_Achr3G04320_001, GSMUA_Achr7G19110_001, GSMUA_Achr1G21230_001, GSMUA_Achr3G24130_001, GSMUA_Achr3G13780_001, GSMUA_Achr11G15490_001, GSMUA_Achr1G07070_001, GSMUA_Achr6G11930_001, GSMUA_AchrUn_randomG27080_001, GSMUA_Achr7G24310_001,
GSMUA_Achr7G11090_001, GSMUA_Achr1G15270_001, GSMUA_Achr8G20790_001, GSMUA_Achr9G25660_001, GSMUA_Achr11G05090_001, GSMUA_Achr10G14310_001, GSMUA_Achr4G32410_001, GSMUA_Achr5G28640_001, GSMUA_Achr5G02720_001, GSMUA_Achr9G03410_001, GSMUA_Achr11G00810_001, GSMUA_Achr1G05160_001, GSMUA_Achr10G04950_001, GSMUA_Achr8G05300_001, GSMUA_Achr11G08580_001, GSMUA_Achr5G23480_001, GSMUA_Achr8G07800_001, GSMUA_Achr9G03090_001, GSMUA_Achr7G21390_001, GSMUA_Achr8G22790_001, GSMUA_Achr4G10340_001, GSMUA_Achr4G32420_001, GSMUA_Achr11G21880_001, GSMUA_Achr3G09190_001, GSMUA_Achr3G06560_001,
GSMUA_Achr3G29710_001, GSMUA_Achr6G35290_001, GSMUA_AchrUn_randomG10900_001, GSMUA_AchrUn_randomG17920_001, GSMUA_Achr9G18290_001, GSMUA_Achr2G15470_001, GSMUA_Achr4G07460_001, GSMUA_Achr1G17910_001, GSMUA_Achr6G08820_001, GSMUA_Achr3G03140_001, GSMUA_Achr9G15330_001, GSMUA_Achr4G19650_001, GSMUA_Achr7G04750_001, GSMUA_Achr4G08490_001, GSMUA_Achr9G22010_001, GSMUA_Achr7G26270_001, GSMUA_AchrUn_randomG13230_001, GSMUA_Achr3G13230_001, GSMUA_Achr4G27210_001, GSMUA_Achr1G09050_001, GSMUA_Achr3G18530_001, GSMUA_Achr5G12370_001, GSMUA_Achr3G27990_001, GSMUA_Achr6G35000_001, GSMUA_Achr8G20980_001,
GSMUA_Achr9G26590_001, GSMUA_Achr1G22520_001, GSMUA_Achr5G19350_001, GSMUA_Achr1G25230_001, GSMUA_Achr5G01450_001, GSMUA_Achr2G06170_001, GSMUA_Achr9G18590_001, GSMUA_AchrUn_randomG27090_001, GSMUA_Achr5G28860_001, GSMUA_Achr8G27420_001, GSMUA_Achr4G05840_001, GSMUA_Achr10G27710_001, GSMUA_Achr2G05980_001, GSMUA_Achr3G09540_001, GSMUA_Achr1G04330_001, GSMUA_Achr6G15000_001, GSMUA_Achr10G13670_001, GSMUA_Achr6G14680_001, GSMUA_Achr7G04670_001, GSMUA_Achr10G06300_001, GSMUA_Achr6G25380_001, GSMUA_Achr2G18260_001, GSMUA_Achr4G28530_001, GSMUA_Achr10G18730_001, GSMUA_Achr3G28270_001,
GSMUA_Achr7G13970_001, GSMUA_AchrUn_randomG28730_001, GSMUA_Achr8G18220_001, GSMUA_Achr3G23990_001, GSMUA_Achr8G32210_001, GSMUA_Achr4G29290_001, GSMUA_Achr1G01560_001, GSMUA_Achr2G07860_001, GSMUA_Achr1G23070_001, GSMUA_Achr4G32960_001, GSMUA_Achr11G10950_001, GSMUA_Achr6G21070_001, GSMUA_Achr9G03780_001, GSMUA_Achr11G08810_001, GSMUA_Achr1G15880_001, GSMUA_Achr9G01050_001, GSMUA_Achr9G13880_001, GSMUA_Achr10G17890_001, GSMUA_Achr9G20000_001, GSMUA_Achr7G04470_001, GSMUA_Achr6G03460_001, GSMUA_Achr6G01730_001, GSMUA_Achr9G14360_001, GSMUA_Achr3G02220_001, GSMUA_Achr8G11270_001,
GSMUA_Achr8G16230_001, GSMUA_Achr4G15860_001, GSMUA_Achr3G29620_001, GSMUA_Achr8G22640_001, GSMUA_Achr1G10370_001, GSMUA_Achr6G06250_001, GSMUA_Achr9G10430_001, GSMUA_Achr9G20860_001, GSMUA_Achr1G14710_001, GSMUA_Achr5G03710_001, GSMUA_Achr5G13750_001, GSMUA_Achr2G02550_001, GSMUA_Achr9G16590_001, GSMUA_Achr11G16930_001, GSMUA_Achr5G20390_001, GSMUA_Achr9G02140_001, GSMUA_Achr11G02250_001, GSMUA_Achr11G08560_001, GSMUA_AchrUn_randomG11230_001, GSMUA_Achr11G13870_001, GSMUA_Achr1G05940_001, GSMUA_Achr8G01900_001, GSMUA_Achr4G21630_001, GSMUA_Achr11G09380_001, GSMUA_Achr11G03240_001,
GSMUA_Achr10G19430_001, GSMUA_Achr6G15570_001, GSMUA_Achr6G15313_001, GSMUA_Achr8G07920_001, GSMUA_Achr3G19840_001, GSMUA_Achr2G16090_001, GSMUA_Achr3G02980_001, GSMUA_Achr2G06110_001, GSMUA_Achr4G05630_001, GSMUA_Achr8G30760_001, GSMUA_Achr6G33050_001, GSMUA_Achr6G02990_001, GSMUA_Achr10G09620_001, GSMUA_Achr11G13440_001, GSMUA_Achr7G12960_001, GSMUA_Achr9G07320_001, GSMUA_Achr3G13320_001, GSMUA_Achr4G28930_001, GSMUA_Achr4G27480_001, GSMUA_Achr2G19560_001, GSMUA_Achr8G31790_001, GSMUA_Achr9G18520_001, GSMUA_Achr11G05200_001, GSMUA_Achr6G03980_001, GSMUA_Achr2G02280_001,
GSMUA_Achr2G05970_001, GSMUA_Achr4G01910_001, GSMUA_Achr7G19730_001, GSMUA_AchrUn_randomG25880_001, GSMUA_Achr8G19820_001, GSMUA_Achr8G32090_001, GSMUA_Achr6G04440_001, GSMUA_Achr4G13710_001, GSMUA_Achr9G08380_001, GSMUA_Achr2G06280_001, GSMUA_Achr6G31680_001, GSMUA_Achr5G08500_001, GSMUA_Achr10G19190_001, GSMUA_AchrUn_randomG17390_001, GSMUA_Achr10G09010_001, GSMUA_Achr3G20450_001, GSMUA_Achr8G21030_001, GSMUA_Achr11G22990_001, GSMUA_Achr1G21240_001, GSMUA_Achr11G24720_001, GSMUA_Achr7G01810_001, GSMUA_Achr11G12500_001, GSMUA_Achr10G06540_001, GSMUA_Achr11G00150_001, GSMUA_Achr5G12040_001,
GSMUA_Achr10G26460_001, GSMUA_Achr10G13720_001, GSMUA_Achr2G13280_001, GSMUA_Achr9G04380_001, GSMUA_Achr2G04920_001, GSMUA_Achr11G21890_001, GSMUA_AchrUn_randomG00990_001, GSMUA_Achr10G10260_001, GSMUA_Achr2G22530_001, GSMUA_Achr9G06300_001, GSMUA_Achr8G13910_001, GSMUA_Achr3G16040_001, GSMUA_Achr10G05930_001, GSMUA_Achr8G14520_001, GSMUA_Achr11G17420_001, GSMUA_Achr2G15230_001, GSMUA_Achr8G12120_001, GSMUA_Achr1G04020_001, GSMUA_Achr8G19310_001, GSMUA_Achr3G26470_001, GSMUA_Achr8G07280_001, GSMUA_Achr9G22710_001, GSMUA_AchrUn_randomG06490_001, GSMUA_Achr9G26850_001, GSMUA_Achr3G15920_001,
GSMUA_Achr11G09470_001, GSMUA_Achr2G18220_001, GSMUA_Achr3G20180_001, GSMUA_Achr2G02510_001, GSMUA_Achr5G14950_001, GSMUA_Achr4G09370_001, GSMUA_AchrUn_randomG25590_001, GSMUA_Achr9G27470_001, GSMUA_Achr10G05420_001, GSMUA_Achr4G11740_001, GSMUA_Achr4G14220_001, GSMUA_Achr5G21240_001, GSMUA_Achr6G33510_001, GSMUA_Achr7G00650_001, GSMUA_Achr10G22410_001, GSMUA_Achr5G17600_001, GSMUA_Achr6G17690_001, GSMUA_Achr6G19140_001, GSMUA_Achr2G07200_001, GSMUA_Achr6G12370_001, GSMUA_Achr10G16240_001, GSMUA_AchrUn_randomG28560_001, GSMUA_Achr11G01140_001, GSMUA_Achr3G26480_001, GSMUA_Achr1G27390_001,
GSMUA_Achr4G20530_001, GSMUA_Achr1G17790_001, GSMUA_Achr2G03240_001, GSMUA_Achr6G16420_001, GSMUA_Achr4G20070_001, GSMUA_Achr3G24850_001, GSMUA_Achr3G21190_001, GSMUA_Achr1G25200_001, GSMUA_AchrUn_randomG23280_001, GSMUA_AchrUn_randomG06350_001, GSMUA_Achr7G19780_001, GSMUA_Achr7G10100_001, GSMUA_AchrUn_randomG07470_001, GSMUA_Achr10G30950_001, GSMUA_Achr11G06390_001, GSMUA_Achr6G24740_001, GSMUA_Achr7G12440_001, GSMUA_Achr5G18960_001, GSMUA_Achr8G26320_001, GSMUA_Achr8G01030_001, GSMUA_Achr6G05500_001, GSMUA_Achr9G10330_001, GSMUA_Achr6G27760_001, GSMUA_Achr8G33330_001, GSMUA_Achr3G11580_001,
GSMUA_Achr3G10730_001, GSMUA_Achr10G03070_001, GSMUA_Achr3G29360_001, GSMUA_Achr7G24950_001, GSMUA_Achr4G23120_001, GSMUA_Achr4G10890_001, GSMUA_Achr4G26080_001, GSMUA_Achr1G23580_001, GSMUA_AchrUn_randomG11050_001, GSMUA_Achr3G13580_001, GSMUA_Achr8G10910_001, GSMUA_Achr6G11580_001, GSMUA_Achr11G21590_001, GSMUA_Achr11G22970_001, GSMUA_Achr4G04110_001, GSMUA_Achr1G10400_001, GSMUA_Achr3G06790_001, GSMUA_Achr8G32040_001, GSMUA_Achr10G13960_001, GSMUA_Achr8G25860_001, GSMUA_AchrUn_randomG28810_001, GSMUA_AchrUn_randomG19690_001, GSMUA_Achr10G23050_001, GSMUA_Achr10G13280_001, GSMUA_Achr11G20990_001,
GSMUA_Achr3G05880_001, GSMUA_AchrUn_randomG04300_001, GSMUA_Achr5G22360_001, GSMUA_Achr3G31180_001, GSMUA_Achr10G29020_001, GSMUA_Achr3G03830_001, GSMUA_Achr5G18370_001, GSMUA_AchrUn_randomG20190_001, GSMUA_Achr5G09130_001, GSMUA_Achr11G16670_001, GSMUA_Achr3G20920_001, GSMUA_Achr8G03480_001, GSMUA_Achr6G00690_001, GSMUA_Achr10G19170_001, GSMUA_Achr2G12470_001, GSMUA_Achr11G11970_001, GSMUA_Achr7G10340_001, GSMUA_Achr7G04620_001, GSMUA_Achr3G27360_001, GSMUA_Achr5G12430_001, GSMUA_Achr4G08940_001, GSMUA_Achr6G07020_001, GSMUA_Achr10G17390_001, GSMUA_Achr1G21900_001, GSMUA_Achr10G19470_001,
GSMUA_Achr6G35660_001, GSMUA_Achr6G30230_001, GSMUA_Achr5G17020_001, GSMUA_Achr5G14770_001, GSMUA_Achr11G12850_001, GSMUA_Achr3G13550_001, GSMUA_Achr2G15040_001, GSMUA_Achr9G30580_001, GSMUA_Achr2G05560_001, GSMUA_Achr7G05400_001, GSMUA_Achr1G15080_001, GSMUA_Achr9G23740_001, GSMUA_Achr11G09610_001, GSMUA_Achr1G27450_001, GSMUA_Achr2G06100_001, GSMUA_Achr6G29390_001, GSMUA_Achr2G15200_001, GSMUA_Achr1G20630_001, GSMUA_Achr5G22710_001, GSMUA_Achr10G22800_001, GSMUA_Achr11G05170_001, GSMUA_Achr11G07410_001, GSMUA_Achr2G11190_001, GSMUA_Achr4G32370_001, GSMUA_AchrUn_randomG05330_001,
GSMUA_Achr6G22670_001, GSMUA_Achr8G08790_001, GSMUA_Achr7G05610_001, GSMUA_Achr3G28510_001, GSMUA_Achr6G30700_001, GSMUA_Achr11G04820_001, GSMUA_Achr7G17560_001, GSMUA_Achr6G25590_001, GSMUA_Achr6G06860_001, GSMUA_Achr4G28870_001, GSMUA_Achr3G06310_001, GSMUA_Achr4G31110_001, GSMUA_Achr3G24340_001, GSMUA_Achr3G12140_001, GSMUA_Achr11G06940_001, GSMUA_Achr5G22210_001, GSMUA_AchrUn_randomG09510_001, GSMUA_Achr10G29760_001, GSMUA_Achr1G05840_001, GSMUA_Achr6G27140_001, GSMUA_AchrUn_randomG08500_001, GSMUA_AchrUn_randomG13420_001, GSMUA_Achr7G18060_001, GSMUA_Achr1G10900_001, GSMUA_Achr2G02990_001,
GSMUA_Achr2G03380_001, GSMUA_Achr4G05850_001, GSMUA_Achr11G23410_001, GSMUA_AchrUn_randomG13830_001, GSMUA_Achr2G13890_001, GSMUA_Achr2G02080_001, GSMUA_Achr3G07150_001, GSMUA_Achr8G22600_001, GSMUA_Achr10G21220_001, GSMUA_Achr5G13700_001, GSMUA_Achr6G25180_001, GSMUA_Achr7G25620_001, GSMUA_Achr1G22830_001, GSMUA_Achr3G10110_001, GSMUA_Achr6G08430_001, GSMUA_Achr10G26230_001, GSMUA_Achr3G26580_001, GSMUA_AchrUn_randomG01010_001, GSMUA_Achr3G24230_001, GSMUA_Achr3G27640_001, GSMUA_AchrUn_randomG15390_001, GSMUA_Achr2G12040_001, GSMUA_Achr11G13380_001, GSMUA_Achr1G14210_001, GSMUA_Achr6G28790_001,
GSMUA_Achr9G28850_001, GSMUA_Achr6G32380_001, GSMUA_Achr11G21990_001, GSMUA_Achr6G10540_001, GSMUA_Achr9G04390_001, GSMUA_Achr1G17440_001, GSMUA_Achr8G13390_001, GSMUA_Achr9G20850_001, GSMUA_Achr7G27300_001, GSMUA_Achr1G01900_001, GSMUA_Achr5G19400_001, GSMUA_Achr5G02090_001, GSMUA_Achr3G19230_001, GSMUA_Achr4G02440_001, GSMUA_Achr4G03240_001, GSMUA_Achr2G05360_001, GSMUA_AchrUn_randomG18660_001, GSMUA_Achr3G24900_001, GSMUA_Achr7G11230_001, GSMUA_Achr7G18900_001, GSMUA_Achr7G07730_001, GSMUA_Achr11G19130_001, GSMUA_Achr11G01590_001, GSMUA_Achr9G18380_001, GSMUA_Achr3G21790_001,
GSMUA_Achr4G10220_001, GSMUA_Achr5G21030_001, GSMUA_Achr9G24510_001, GSMUA_AchrUn_randomG17030_001, GSMUA_Achr5G14690_001, GSMUA_Achr4G12420_001, GSMUA_Achr4G02530_001, GSMUA_Achr4G09980_001, GSMUA_Achr5G20480_001, GSMUA_Achr1G04390_001, GSMUA_Achr1G20610_001, GSMUA_Achr4G03910_001, GSMUA_Achr6G04170_001, GSMUA_Achr8G19410_001, GSMUA_Achr3G13240_001, GSMUA_Achr10G17260_001, GSMUA_Achr6G17520_001, GSMUA_Achr11G12100_001, GSMUA_Achr2G02360_001, GSMUA_Achr9G12700_001, GSMUA_Achr8G12630_001, GSMUA_Achr9G17570_001, GSMUA_Achr4G04640_001, GSMUA_Achr10G19600_001, GSMUA_Achr6G01310_001,
GSMUA_Achr8G14680_001, GSMUA_Achr11G06960_001, GSMUA_Achr4G13560_001, GSMUA_Achr4G32300_001, GSMUA_Achr6G15830_001, GSMUA_Achr6G29600_001, GSMUA_Achr10G16250_001, GSMUA_Achr4G22250_001, GSMUA_Achr8G10380_001, GSMUA_Achr2G14660_001, GSMUA_Achr4G21020_001, GSMUA_Achr5G07730_001, GSMUA_Achr10G28800_001, GSMUA_Achr6G11080_001, GSMUA_Achr6G01670_001, GSMUA_Achr9G12330_001, GSMUA_Achr4G28310_001, GSMUA_Achr7G05840_001, GSMUA_Achr5G14980_001, GSMUA_Achr5G19880_001, GSMUA_Achr4G16200_001, GSMUA_Achr8G02650_001, GSMUA_Achr8G30630_001, GSMUA_Achr8G11650_001, GSMUA_Achr6G34990_001,
GSMUA_Achr9G04060_001, GSMUA_Achr8G18350_001, GSMUA_Achr7G05080_001, GSMUA_Achr4G29530_001, GSMUA_Achr2G10360_001, GSMUA_Achr5G12580_001, GSMUA_Achr3G06020_001, GSMUA_Achr9G17330_001, GSMUA_Achr8G04940_001, GSMUA_Achr8G09590_001, GSMUA_Achr9G11570_001, GSMUA_Achr2G09160_001, GSMUA_Achr5G20900_001, GSMUA_Achr4G08280_001, GSMUA_Achr5G28020_001, GSMUA_AchrUn_randomG19250_001, GSMUA_AchrUn_randomG11820_001, GSMUA_Achr3G21500_001, GSMUA_Achr6G17340_001, GSMUA_Achr7G08200_001, GSMUA_Achr11G16300_001, GSMUA_Achr2G00580_001, GSMUA_Achr11G16390_001, GSMUA_Achr9G03710_001, GSMUA_Achr1G21820_001,
GSMUA_Achr6G31510_001, GSMUA_Achr2G04850_001, GSMUA_Achr7G09590_001, GSMUA_Achr5G04480_001, GSMUA_Achr9G06980_001, GSMUA_Achr6G01150_001, GSMUA_Achr11G14040_001, GSMUA_Achr4G25590_001, GSMUA_Achr3G04550_001, GSMUA_Achr8G11980_001, GSMUA_Achr3G02440_001, GSMUA_AchrUn_randomG12250_001, GSMUA_Achr5G16030_001, GSMUA_Achr1G13770_001, GSMUA_Achr6G00240_001, GSMUA_Achr5G09300_001, GSMUA_Achr4G21120_001, GSMUA_Achr4G12720_001, GSMUA_Achr4G01990_001, GSMUA_Achr10G14330_001, GSMUA_Achr10G29620_001, GSMUA_Achr3G17930_001, GSMUA_Achr3G06220_001, GSMUA_Achr1G02910_001, GSMUA_Achr9G16370_001,
GSMUA_Achr3G07990_001, GSMUA_Achr9G09070_001, GSMUA_Achr5G14340_001, GSMUA_Achr5G29290_001, GSMUA_Achr6G01780_001, GSMUA_Achr8G20670_001, GSMUA_AchrUn_randomG00440_001, GSMUA_Achr6G19770_001, GSMUA_AchrUn_randomG05810_001, GSMUA_Achr6G27810_001, GSMUA_Achr1G03780_001, GSMUA_Achr8G27200_001, GSMUA_Achr3G19170_001, GSMUA_Achr2G19090_001, GSMUA_Achr11G12780_001, GSMUA_Achr3G32220_001, GSMUA_Achr1G09770_001, GSMUA_Achr2G00920_001, GSMUA_Achr11G02670_001, GSMUA_Achr4G03450_001, GSMUA_Achr9G24530_001, GSMUA_Achr9G07630_001, GSMUA_Achr6G19190_001, GSMUA_Achr3G20330_001, GSMUA_Achr2G13530_001,
GSMUA_Achr3G27600_001, GSMUA_Achr9G07130_001, GSMUA_Achr5G16570_001, GSMUA_Achr1G11510_001, GSMUA_Achr1G20400_001, GSMUA_AchrUn_randomG18590_001, GSMUA_Achr6G01710_001, GSMUA_Achr10G04430_001, GSMUA_Achr5G05220_001, GSMUA_Achr2G22260_001, GSMUA_Achr1G21290_001, GSMUA_Achr9G19950_001, GSMUA_Achr3G03420_001, GSMUA_Achr3G31550_001, GSMUA_Achr4G23910_001, GSMUA_Achr6G10190_001, GSMUA_AchrUn_randomG00220_001, GSMUA_Achr8G10060_001, GSMUA_Achr4G32750_001, GSMUA_Achr4G29520_001, GSMUA_Achr4G04650_001, GSMUA_Achr4G26890_001, GSMUA_Achr4G27260_001, GSMUA_Achr8G22510_001, GSMUA_Achr1G22220_001,
GSMUA_Achr7G17050_001, GSMUA_Achr6G35940_001, GSMUA_Achr4G21760_001, GSMUA_Achr4G02790_001, GSMUA_Achr6G16230_001, GSMUA_Achr9G21660_001, GSMUA_Achr1G14730_001, GSMUA_Achr11G26690_001, GSMUA_Achr4G26000_001, GSMUA_Achr10G03610_001, GSMUA_Achr6G19480_001, GSMUA_Achr1G08850_001, GSMUA_Achr1G05360_001, GSMUA_Achr2G19110_001, GSMUA_Achr8G18580_001, GSMUA_Achr4G01040_001, GSMUA_Achr10G21300_001, GSMUA_Achr4G22180_001, GSMUA_Achr2G02090_001, GSMUA_Achr3G13760_001, GSMUA_Achr9G27980_001, GSMUA_Achr9G30530_001, GSMUA_Achr2G21640_001, GSMUA_AchrUn_randomG10250_001, GSMUA_Achr2G06340_001,
GSMUA_Achr9G12670_001, GSMUA_Achr6G05910_001, GSMUA_Achr2G14450_001, GSMUA_Achr10G07610_001, GSMUA_Achr6G07840_001, GSMUA_Achr9G29480_001, GSMUA_Achr3G20360_001, GSMUA_Achr2G06090_001, GSMUA_Achr7G15600_001, GSMUA_Achr6G01580_001, GSMUA_Achr11G11250_001, GSMUA_Achr6G19180_001, GSMUA_Achr10G30690_001, GSMUA_Achr2G17520_001, GSMUA_AchrUn_randomG16730_001, GSMUA_Achr2G22620_001, GSMUA_Achr11G04170_001, GSMUA_Achr11G12420_001, GSMUA_Achr4G19090_001, GSMUA_Achr2G05380_001, GSMUA_Achr4G16980_001, GSMUA_Achr6G13000_001, GSMUA_Achr10G08370_001, GSMUA_Achr8G07870_001, GSMUA_Achr10G18450_001,
GSMUA_Achr3G13720_001, GSMUA_AchrUn_randomG05850_001, GSMUA_Achr5G20080_001, GSMUA_Achr4G21070_001, GSMUA_Achr4G08290_001, GSMUA_Achr6G35560_001, GSMUA_Achr6G01260_001, GSMUA_Achr1G08680_001, GSMUA_Achr2G10820_001, GSMUA_Achr11G20620_001, GSMUA_Achr1G14520_001, GSMUA_AchrUn_randomG09560_001, GSMUA_Achr7G04840_001, GSMUA_Achr4G10560_001, GSMUA_Achr5G10370_001, GSMUA_Achr10G23390_001, GSMUA_Achr1G08150_001, GSMUA_Achr5G12240_001, GSMUA_Achr4G33380_001, GSMUA_Achr11G18230_001, GSMUA_Achr10G12590_001, GSMUA_Achr4G06390_001, GSMUA_Achr10G02540_001, GSMUA_Achr3G26170_001, GSMUA_Achr6G11170_001,
GSMUA_Achr3G18710_001, GSMUA_Achr3G19530_001, GSMUA_Achr6G01720_001, GSMUA_Achr2G08100_001, GSMUA_Achr2G19370_001, GSMUA_Achr3G32200_001, GSMUA_Achr1G17830_001, GSMUA_Achr5G27770_001, GSMUA_Achr9G16140_001, GSMUA_Achr1G27810_001, GSMUA_Achr6G29580_001, GSMUA_Achr1G22690_001, GSMUA_Achr2G22780_001, GSMUA_Achr7G02490_001, GSMUA_Achr8G20880_001, GSMUA_Achr1G19630_001, GSMUA_Achr11G21950_001, GSMUA_Achr9G13600_001, GSMUA_Achr6G11120_001, GSMUA_Achr11G16340_001, GSMUA_Achr11G05990_001, GSMUA_Achr1G18860_001, GSMUA_Achr5G11330_001, GSMUA_Achr6G27750_001, GSMUA_Achr4G20260_001,
GSMUA_Achr1G03870_001, GSMUA_Achr10G17410_001, GSMUA_Achr10G02080_001, GSMUA_Achr10G06910_001, GSMUA_Achr9G22690_001, GSMUA_Achr4G10730_001, GSMUA_Achr10G11350_001, GSMUA_Achr7G22460_001, GSMUA_Achr9G02220_001, GSMUA_Achr6G16070_001, GSMUA_Achr7G03860_001, GSMUA_Achr3G20260_001, GSMUA_Achr6G01200_001, GSMUA_Achr4G22120_001, GSMUA_Achr4G24670_001, GSMUA_Achr11G13840_001, GSMUA_Achr9G05670_001, GSMUA_Achr7G09620_001, GSMUA_Achr11G23900_001, GSMUA_Achr6G04070_001, GSMUA_Achr2G22080_001, GSMUA_Achr11G25850_001, GSMUA_Achr2G06290_001, GSMUA_Achr2G18920_001, GSMUA_Achr9G26890_001,
GSMUA_Achr5G25400_001, GSMUA_Achr7G09270_001, GSMUA_Achr4G00380_001, GSMUA_Achr1G26390_001, GSMUA_Achr10G13820_001, GSMUA_Achr6G15312_001, GSMUA_Achr1G19930_001, GSMUA_Achr7G21260_001, GSMUA_Achr5G06340_001, GSMUA_Achr1G14050_001, GSMUA_Achr8G25940_001, GSMUA_AchrUn_randomG00800_001, GSMUA_Achr11G26040_001, GSMUA_Achr4G22540_001, GSMUA_Achr3G19060_001, GSMUA_Achr7G20110_001, GSMUA_Achr3G30960_001, GSMUA_Achr1G08660_001, GSMUA_Achr5G25380_001, GSMUA_Achr5G05420_001, GSMUA_Achr10G04970_001, GSMUA_Achr6G34630_001, GSMUA_Achr9G13590_001, GSMUA_Achr11G17060_001, GSMUA_Achr7G04890_001,
GSMUA_Achr8G34050_001, GSMUA_Achr6G17830_001, GSMUA_Achr3G16700_001, GSMUA_AchrUn_randomG25220_001, GSMUA_Achr2G01960_001, GSMUA_Achr8G29160_001, GSMUA_Achr4G02990_001, GSMUA_Achr7G01050_001, GSMUA_Achr4G33500_001, GSMUA_Achr8G28220_001, GSMUA_Achr10G29990_001, GSMUA_Achr1G04720_001, GSMUA_Achr4G30790_001, GSMUA_Achr1G12180_001, GSMUA_AchrUn_randomG03500_001, GSMUA_Achr6G21750_001, GSMUA_Achr6G00650_001, GSMUA_Achr2G03820_001, GSMUA_Achr2G08120_001, GSMUA_Achr1G18580_001, GSMUA_Achr10G22070_001, GSMUA_Achr1G23840_001, GSMUA_Achr3G30090_001, GSMUA_Achr6G08330_001, GSMUA_Achr6G32530_001,
GSMUA_Achr11G19450_001, GSMUA_Achr9G22770_001, GSMUA_Achr6G10430_001, GSMUA_Achr4G26950_001, GSMUA_Achr6G01330_001, GSMUA_Achr10G14940_001, GSMUA_Achr11G17370_001, GSMUA_Achr4G32760_001, GSMUA_Achr9G24250_001, GSMUA_AchrUn_randomG01260_001, GSMUA_Achr2G17340_001, GSMUA_Achr11G02080_001, GSMUA_Achr5G29310_001, GSMUA_Achr7G18710_001, GSMUA_Achr5G08720_001, GSMUA_Achr6G25690_001, GSMUA_Achr5G21980_001, GSMUA_AchrUn_randomG16720_001, GSMUA_Achr6G12810_001, GSMUA_Achr7G14300_001, GSMUA_Achr7G27560_001, GSMUA_Achr1G16970_001, GSMUA_Achr1G11090_001, GSMUA_Achr5G23080_001, GSMUA_Achr8G25130_001,
GSMUA_Achr5G08170_001, GSMUA_Achr9G22790_001, GSMUA_Achr5G16140_001, GSMUA_Achr8G32530_001, GSMUA_Achr1G13660_001, GSMUA_Achr3G23370_001, GSMUA_Achr4G31020_001, GSMUA_AchrUn_randomG22730_001, GSMUA_Achr8G22770_001, GSMUA_Achr7G00160_001, GSMUA_Achr6G14350_001, GSMUA_Achr10G22400_001, GSMUA_Achr10G21380_001, GSMUA_Achr4G12320_001, GSMUA_Achr6G04250_001, GSMUA_Achr10G15760_001, GSMUA_Achr3G03380_001, GSMUA_Achr8G13000_001, GSMUA_Achr3G04440_001, GSMUA_Achr8G27800_001, GSMUA_Achr8G27290_001, GSMUA_Achr11G00940_001, GSMUA_Achr5G05620_001, GSMUA_Achr4G08430_001, GSMUA_Achr8G22290_001,
GSMUA_Achr2G10580_001, GSMUA_Achr3G28150_001, GSMUA_Achr1G24730_001, GSMUA_AchrUn_randomG22490_001, GSMUA_Achr6G14420_001, GSMUA_Achr11G17600_001, GSMUA_Achr3G13110_001, GSMUA_Achr8G31050_001, GSMUA_Achr9G11890_001, GSMUA_Achr9G05360_001, GSMUA_Achr3G26050_001, GSMUA_AchrUn_randomG21310_001, GSMUA_Achr1G13520_001, GSMUA_Achr7G01840_001, GSMUA_AchrUn_randomG22410_001, GSMUA_Achr5G07410_001, GSMUA_Achr10G05170_001, GSMUA_Achr4G03980_001, GSMUA_Achr10G11860_001, GSMUA_Achr5G22860_001, GSMUA_Achr5G20770_001, GSMUA_Achr4G20580_001, GSMUA_Achr8G21430_001, GSMUA_Achr10G21570_001, GSMUA_Achr2G02340_001,
GSMUA_Achr6G33590_001, GSMUA_Achr4G20080_001, GSMUA_Achr4G16880_001, GSMUA_Achr11G24540_001, GSMUA_Achr3G14740_001, GSMUA_Achr4G18950_001, GSMUA_Achr11G03060_001, GSMUA_Achr11G04660_001, GSMUA_Achr4G08990_001, GSMUA_Achr2G11680_001, GSMUA_Achr2G07512_001, GSMUA_Achr9G03830_001, GSMUA_Achr9G16000_001, GSMUA_Achr1G09700_001, GSMUA_Achr10G07960_001, GSMUA_Achr5G12900_001, GSMUA_Achr8G28640_001, GSMUA_Achr6G13300_001, GSMUA_Achr2G18970_001, GSMUA_Achr10G06100_001, GSMUA_Achr6G30770_001, GSMUA_Achr10G26410_001, GSMUA_Achr3G30610_001, GSMUA_Achr10G25070_001, GSMUA_Achr10G29580_001,
GSMUA_AchrUn_randomG19630_001, GSMUA_Achr2G20200_001, GSMUA_Achr2G20270_001, GSMUA_Achr10G14420_001, GSMUA_Achr2G06360_001, GSMUA_Achr9G28700_001, GSMUA_Achr6G25710_001, GSMUA_Achr6G30420_001, GSMUA_Achr4G28160_001, GSMUA_Achr11G12800_001, GSMUA_Achr9G24310_001, GSMUA_Achr1G07830_001, GSMUA_Achr7G22980_001, GSMUA_AchrUn_randomG06320_001, GSMUA_Achr6G04010_001, GSMUA_Achr9G08470_001, GSMUA_Achr11G21940_001, GSMUA_Achr8G33750_001, GSMUA_Achr5G20380_001, GSMUA_Achr10G29730_001, GSMUA_Achr8G24410_001, GSMUA_Achr1G19840_001, GSMUA_Achr10G21240_001, GSMUA_Achr6G04140_001, GSMUA_Achr1G19810_001
